ecModel_batch_improved (Yeast-Species-GEMs, ec_Kluyveromyces_marxianus_GEM): Biosynthesis of secondary metabolites (part 2 of 6)
Organism: Kluyveromyces marxianus
937 reactions and 256 genes.

207. imidazoleglycerol-phosphate dehydratase (No1) (r_0564No1)
   D-erythro-1-(imidazol-4-yl)glycerol 3-phosphate + 0.00010753 prot_W0TAM2 → 3-(imidazol-4-yl)-2-oxopropyl dihydrogen phosphate + H2O  (cytoplasm)
   Genes: W0TAM2_KLUMD

208. phosphoribosylpyrophosphate amidotransferase (No1) (r_0915No1)
   H2O + L-glutamine + PRPP + 0.0023148 prot_W0T3E2 → 5-phosphoribosylamine + diphosphate + L-glutamate  (cytoplasm)
   Genes: W0T3E2_KLUMD

209. aldehyde dehydrogenase (isoamyl alcohol, NAD) (arm) (arm_r_0179)
   3-methylbutanal + H+ + NADH → pmet_r_0179  (cytoplasm)
   Genes: W0TFU0_KLUMD or W0TG45_KLUMD or W0TDP8_KLUMD or W0TDP8_KLUMD or W0TG45_KLUMD

210. aldehyde dehydrogenase (isoamyl alcohol, NAD) (No1) (r_0179No1)
   8.0515e-06 prot_W0TFU0 + pmet_r_0179 → isoamylol + NAD  (cytoplasm)
   Genes: W0TFU0_KLUMD

211. aldehyde dehydrogenase (isoamyl alcohol, NAD) (No2) (r_0179No2)
   8.0515e-06 prot_W0TG45 + pmet_r_0179 → isoamylol + NAD  (cytoplasm)
   Genes: W0TG45_KLUMD

212. aldehyde dehydrogenase (isoamyl alcohol, NAD) (No3) (r_0179No3)
   8.0515e-06 prot_W0TDP8 + pmet_r_0179 → isoamylol + NAD  (cytoplasm)
   Genes: W0TDP8_KLUMD

213. acetyl-CoA C-acetyltransferase (r_0103), EC 2.3.1.9
   2 acetyl-CoA → acetoacetyl-CoA + CoA  (cytoplasm)
   Genes: W0THR7_KLUMD

214. acetyl-CoA C-acetyltransferase (reversible) (r_0103_REV), EC 2.3.1.9
   acetoacetyl-CoA + CoA → 2 acetyl-CoA  (cytoplasm)
   Genes: W0THR7_KLUMD

215. acetyl-CoA carboxylase, reaction (r_0109), EC 6.3.4.14
   acetyl-CoA + ATP + bicarbonate → ADP + H+ + malonyl-CoA + phosphate  (cytoplasm)
   Genes: W0TEP9_KLUMD and W0TEH6_KLUMD

216. hydroxymethylglutaryl CoA synthase (No1) (r_0559No1)
   acetoacetyl-CoA + acetyl-CoA + H2O + 6.03865e-05 prot_W0TFZ8 → 3-hydroxy-3-methylglutaryl-CoA + CoA + H+  (cytoplasm)
   Genes: W0TFZ8_KLUMD

217. hydroxymethylglutaryl CoA reductase (No1) (r_0558No1)
   3-hydroxy-3-methylglutaryl-CoA + 2 H+ + 2 NADPH + 1.50966e-08 prot_W0TEE1 → (R)-mevalonate + CoA + 2 NADP(+)  (cytoplasm)
   Genes: W0TEE1_KLUMD

218. mevalonate kinase (atp) (No1) (r_0735No1)
   (R)-mevalonate + ATP + 1.2684e-05 prot_W0T9Z2 → (R)-5-phosphomevalonic acid + ADP + H+  (cytoplasm)
   Genes: W0T9Z2_KLUMD

219. phosphomevalonate kinase (No1) (r_0904No1)
   (R)-5-phosphomevalonic acid + ATP + 2.7233e-05 prot_W0T3G4 → (R)-5-diphosphomevalonic acid + ADP  (cytoplasm)
   Genes: W0T3G4_KLUMD

220. mevalonate pyrophoshate decarboxylase (No1) (r_0739No1)
   (R)-5-diphosphomevalonic acid + ATP + 5.6689e-05 prot_W0T9D3 → ADP + CO2 + isopentenyl diphosphate + phosphate  (cytoplasm)
   Genes: W0T9D3_KLUMD

221. dimethylallyltranstransferase (r_0355), EC 2.5.1.1, 2.5.1.10
   isopentenyl diphosphate + prenyl diphosphate(3-) → diphosphate + geranyl diphosphate  (cytoplasm)
   Genes: W0T5C0_KLUMD

222. geranyltranstransferase (r_0462), EC 2.5.1.1, 2.5.1.10
   geranyl diphosphate + isopentenyl diphosphate → farnesyl diphosphate + diphosphate  (cytoplasm)
   Genes: W0T5C0_KLUMD

223. farnesyltranstransferase (r_0373), EC 2.5.1.-, 2.5.1.1, 2.5.1.10, 2.5.1.29
   farnesyl diphosphate + isopentenyl diphosphate → geranylgeranyl diphosphate + diphosphate  (cytoplasm)
   Genes: W0T8G7_KLUMD

224. squalene synthase (r_1012), EC 2.5.1.21
   2 farnesyl diphosphate + H+ + NADPH → 2 diphosphate + NADP(+) + squalene  (cytoplasm)
   Genes: W0T6X1_KLUMD

225. isopentenyl-diphosphate D-isomerase (r_0667), EC 5.3.3.2
   isopentenyl diphosphate → prenyl diphosphate(3-)  (cytoplasm)
   Genes: W0TB79_KLUMD

226. isopentenyl-diphosphate D-isomerase (reversible) (r_0667_REV), EC 5.3.3.2
   prenyl diphosphate(3-) → isopentenyl diphosphate  (cytoplasm)
   Genes: W0TB79_KLUMD

227. mevalonate kinase (ctp) (No1) (r_0736No1)
   (R)-mevalonate + CTP + 1.2684e-05 prot_W0T9Z2 → (R)-5-phosphomevalonic acid + CDP + H+  (cytoplasm)
   Genes: W0T9Z2_KLUMD

228. nucleoside diphosphate kinase (No1) (r_0795No1)
   ATP + CDP + 1.3323e-07 prot_W0T4F5 → ADP + CTP  (cytoplasm)
   Genes: W0T4F5_KLUMD

229. mevalonate kinase (gtp) (No1) (r_0737No1)
   (R)-mevalonate + GTP + 1.2684e-05 prot_W0T9Z2 → (R)-5-phosphomevalonic acid + GDP + H+  (cytoplasm)
   Genes: W0T9Z2_KLUMD

230. mevalonate kinase (UTP) (No1) (r_0738No1)
   (R)-mevalonate + UTP + 1.2684e-05 prot_W0T9Z2 → (R)-5-phosphomevalonic acid + H+ + UDP  (cytoplasm)
   Genes: W0T9Z2_KLUMD

231. malate synthase (No1) (r_0716No1)
   acetyl-CoA + glyoxylate + H2O + 9.992e-06 prot_W0THE4 → (S)-malate + CoA + H+  (cytoplasm)
   Genes: W0THE4_KLUMD

232. acetyl-CoA synthetase (No2) (r_0112No2)
   pmet_r_0112 + 4.1708e-06 prot_W0TC09 → acetyl-CoA + AMP + diphosphate  (cytoplasm)
   Genes: W0TC09_KLUMD

233. 4-hydroxy-L-threonine synthase (r_0069), EC 4.2.3.1
   4-(phosphonooxy)-L-threonine + H2O → 4-hydroxy-L-threonine + phosphate  (cytoplasm)
   Genes: W0TAG0_KLUMD

234. acetyl-CoA C-acyltransferase (palmitoyl-CoA) (r_0100), EC 2.3.1.16
   3-oxooctadecanoyl-CoA + CoA → acetyl-CoA + palmitoyl-CoA  (peroxisome)
   Genes: W0T6J0_KLUMD

235. citrate synthase, peroxisomal (r_0301), EC 2.3.3.16
   acetyl-CoA + H2O + oxaloacetate → citrate + CoA + H+  (peroxisome)
   Genes: W0T673_KLUMD

236. malate synthase (No1) (r_0717No1)
   acetyl-CoA [peroxisome] + glyoxylate [peroxisome] + H2O [peroxisome] + 9.992e-06 prot_W0THE4 [cytoplasm] → (S)-malate [peroxisome] + CoA [peroxisome] + H+ [peroxisome]
   Genes: W0THE4_KLUMD

237. malate dehydrogenase, peroxisomal (No1) (r_0715No1)
   (S)-malate [peroxisome] + NAD [peroxisome] + 1.5432e-05 prot_W0TD84 [cytoplasm] → H+ [peroxisome] + NADH [peroxisome] + oxaloacetate [peroxisome]
   Genes: W0TD84_KLUMD

238. aspartate transaminase (reversible) (r_0218_REV), EC 2.6.1.1
   L-glutamate + oxaloacetate → 2-oxoglutarate + L-aspartate  (peroxisome)
   Genes: W0T8Z5_KLUMD

239. aspartate transaminase (r_0218), EC 2.6.1.1
   2-oxoglutarate + L-aspartate → L-glutamate + oxaloacetate  (peroxisome)
   Genes: W0T8Z5_KLUMD

240. tyrosine transaminase (r_1065), EC 2.6.1.1
   3-(4-hydroxyphenyl)pyruvate + L-glutamate → 2-oxoglutarate + L-tyrosine  (peroxisome)
   Genes: W0T8Z5_KLUMD

241. L-erythro-4-hydroxyglutamate:2-oxoglutarate aminotransferase (r_0683), EC 2.6.1.1
   2-oxoglutarate + erythro-4-hydroxy-L-glutamic acid → 4-hydroxy-2-oxoglutarate + L-glutamate  (peroxisome)
   Genes: W0T8Z5_KLUMD

242. malate dehydrogenase, peroxisomal (reversible) (No1) (r_0715_REVNo1)
   H+ [peroxisome] + NADH [peroxisome] + oxaloacetate [peroxisome] + 6.101e-08 prot_W0TD84 [cytoplasm] → (S)-malate [peroxisome] + NAD [peroxisome]
   Genes: W0TD84_KLUMD

243. acyl-CoA oxidase (hexadecanoyl-CoA) (r_0123), EC 1.3.3.6
   oxygen + palmitoyl-CoA → hexadec-2-enoyl-CoA + hydrogen peroxide  (peroxisome)
   Genes: W0T7C7_KLUMD

244. peroxisomal acyl-CoA thioesterase (r_0847), EC 3.1.2.2
   H2O + palmitoyl-CoA → CoA + H+ + palmitate  (peroxisome)
   Genes: W0TCM8_KLUMD

245. acetyl-CoA C-acyltransferase (tetracosanoyl-CoA) (r_0101), EC 2.3.1.16
   3-oxohexacosanoyl-CoA + CoA → acetyl-CoA + tetracosanoyl-CoA  (peroxisome)
   Genes: W0T6J0_KLUMD

246. acyl-CoA oxidase (tetracosanoyl-CoA) (r_2241), EC 1.3.3.6
   oxygen + tetracosanoyl-CoA → hydrogen peroxide + trans-tetracos-2-enoyl-CoA  (peroxisome)
   Genes: W0T7C7_KLUMD

247. acetyl-CoA C-acyltransferase (myristoyl-CoA) (r_0102), EC 2.3.1.16
   3-oxopalmitoyl-CoA + CoA → acetyl-CoA + myristoyl-CoA  (peroxisome)
   Genes: W0T6J0_KLUMD

248. acyl-CoA oxidase (tetradecanoyl-CoA) (r_0125), EC 1.3.3.6
   myristoyl-CoA + oxygen → hydrogen peroxide + trans-tetradec-2-enoyl-CoA  (peroxisome)
   Genes: W0T7C7_KLUMD

249. peroxisomal acyl-CoA thioesterase (r_0848), EC 3.1.2.2
   H2O + myristoyl-CoA → CoA + H+ + myristate  (peroxisome)
   Genes: W0TCM8_KLUMD

250. acetyl-CoA C-acyltransferase (lauroyl-CoA) (r_0105), EC 2.3.1.16
   3-oxotetradecanoyl-CoA + CoA → acetyl-CoA + lauroyl-CoA  (peroxisome)
   Genes: W0T6J0_KLUMD

251. acyl-CoA oxidase (dodecanoyl-CoA) (r_0121), EC 1.3.3.6
   lauroyl-CoA + oxygen → hydrogen peroxide + trans-dodec-2-enoyl-CoA  (peroxisome)
   Genes: W0T7C7_KLUMD

252. peroxisomal acyl-CoA thioesterase (r_0845), EC 3.1.2.2
   H2O + lauroyl-CoA → CoA + H+ + laurate  (peroxisome)
   Genes: W0TCM8_KLUMD

253. acetyl-CoA C-acyltransferase (octanoyl-CoA) (r_0106), EC 2.3.1.16
   3-oxodecanoyl-CoA + CoA → acetyl-CoA + octanoyl-CoA  (peroxisome)
   Genes: W0T6J0_KLUMD

254. peroxisomal acyl-CoA thioesterase (r_0850), EC 3.1.2.2
   H2O + octanoyl-CoA → CoA + H+ + octanoate  (peroxisome)
   Genes: W0TCM8_KLUMD

255. acyl-CoA oxidase (octanoyl-CoA) (r_2238), EC 1.3.3.6
   octanoyl-CoA + oxygen → hydrogen peroxide + trans-oct-2-enoyl-CoA  (peroxisome)
   Genes: W0T7C7_KLUMD

256. acetyl-CoA C-acyltransferase (decanoyl-CoA) (r_0107), EC 2.3.1.16
   3-oxolauroyl-CoA + CoA → acetyl-CoA + decanoyl-CoA  (peroxisome)
   Genes: W0T6J0_KLUMD

257. acyl-CoA oxidase (decanoyl-CoA) (r_0120), EC 1.3.3.6
   decanoyl-CoA + oxygen → hydrogen peroxide + trans-dec-2-enoyl-CoA  (peroxisome)
   Genes: W0T7C7_KLUMD

258. peroxisomal acyl-CoA thioesterase (r_0844), EC 3.1.2.2
   decanoyl-CoA + H2O → CoA + decanoate + H+  (peroxisome)
   Genes: W0TCM8_KLUMD

259. acyl-CoA oxidase (hexacosanoyl-CoA) (r_0122), EC 1.3.3.6
   hexacosanoyl-CoA + oxygen → hydrogen peroxide + trans-hexacos-2-enoyl-CoA  (peroxisome)
   Genes: W0T7C7_KLUMD

260. adenosine monophosphate deaminase (r_0143), EC 3.5.4.6
   AMP + H+ + H2O → ammonium + IMP  (cytoplasm)
   Genes: W0TE06_KLUMD

261. mitochondrial alcohol dehydrogenase (r_0165), EC 1.1.1.1
   acetaldehyde + H+ + NADH → ethanol + NAD  (mitochondrion)
   Genes: W0TG45_KLUMD or W0TDP8_KLUMD or W0TDP8_KLUMD or W0TG45_KLUMD

262. aldehyde dehydrogenase (2-methylbutanol, NAD) (r_0167), EC 1.1.1.1
   2-methylbutanal + H+ + NADH → 2-methylbutanol + NAD  (mitochondrion)
   Genes: W0TG45_KLUMD or W0TDP8_KLUMD or W0TDP8_KLUMD or W0TG45_KLUMD

263. aldehyde dehydrogenase (2-phenylethanol, NAD) (r_0170), EC 1.1.1.1
   H+ + NADH + phenylacetaldehyde → 2-phenylethanol + NAD  (mitochondrion)
   Genes: W0TG45_KLUMD or W0TDP8_KLUMD or W0TDP8_KLUMD or W0TG45_KLUMD

264. aldehyde dehydrogenase (2-phenylethanol, NADP) (r_0171), EC 1.1.1.2
   H+ + NADPH + phenylacetaldehyde → 2-phenylethanol + NADP(+)  (cytoplasm)
   Genes: W0TGY9_KLUMD

265. aldehyde dehydrogenase (3-aminopropanal, NAD) (r_0172), EC 1.2.1.3
   3-aminopropanal + H2O + NAD → beta-alanine + 2 H+ + NADH  (cytoplasm)
   Genes: W0T8I5_KLUMD or W0T710_KLUMD or W0T6S7_KLUMD

266. aldehyde dehydrogenase (acetylaldehyde, NAD) (r_0174), EC 1.2.1.5
   acetaldehyde + H2O + NAD → acetate + 2 H+ + NADH  (mitochondrion)
   Genes: W0TCX8_KLUMD or W0T8F8_KLUMD or W0TBN1_KLUMD

267. acetyl-CoA synthetase (arm) (arm_r_0113)
   acetate + ATP + CoA → pmet_r_0113  (mitochondrion)
   Genes: W0T8F1_KLUMD or W0TC09_KLUMD

268. acetyl-CoA synthetase (No1) (r_0113No1)
   4.1708e-06 prot_W0T8F1 [cytoplasm] + pmet_r_0113 [mitochondrion] → acetyl-CoA [mitochondrion] + AMP [mitochondrion] + diphosphate [mitochondrion]
   Genes: W0T8F1_KLUMD

269. 2-isopropylmalate synthase (r_0025), EC 2.3.3.13
   3-methyl-2-oxobutanoate + acetyl-CoA + H2O → 2-isopropylmalate + CoA + H+  (mitochondrion)
   Genes: W0TD08_KLUMD or W0TE03_KLUMD

270. acetyl-CoA C-acetyltransferase (r_0104), EC 2.3.1.9
   2 acetyl-CoA → acetoacetyl-CoA + CoA  (mitochondrion)
   Genes: W0THR7_KLUMD

271. acetyl-CoA C-acetyltransferase (reversible) (r_0104_REV), EC 2.3.1.9
   acetoacetyl-CoA + CoA → 2 acetyl-CoA  (mitochondrion)
   Genes: W0THR7_KLUMD

272. acetyl-Coa carboxylase (r_0108), EC 6.3.4.14, 6.4.1.2
   acetyl-CoA + ATP + bicarbonate → ADP + H+ + malonyl-CoA + phosphate  (mitochondrion)
   Genes: W0TEH6_KLUMD

273. citrate synthase (r_0300), EC 2.3.3.1
   acetyl-CoA + H2O + oxaloacetate → citrate + CoA + H+  (mitochondrion)
   Genes: W0T673_KLUMD or W0TFA8_KLUMD

274. citrate to cis-aconitate(3-) (arm) (arm_r_0302)
   citrate → pmet_r_0302  (mitochondrion)
   Genes: W0T7K6_KLUMD or W0T2Z0_KLUMD

275. citrate to cis-aconitate(3-) (No1) (r_0302No1)
   1.382e-10 prot_W0T7K6 [cytoplasm] + pmet_r_0302 [mitochondrion] → cis-aconitate [mitochondrion] + H2O [mitochondrion]
   Genes: W0T7K6_KLUMD

276. cis-aconitate(3-) to isocitrate (arm) (arm_r_0280)
   cis-aconitate + H2O → pmet_r_0280  (mitochondrion)
   Genes: W0T7K6_KLUMD or W0T2Z0_KLUMD

277. cis-aconitate(3-) to isocitrate (No1) (r_0280No1)
   pmet_r_0280 [mitochondrion] + 1.382e-10 prot_W0T7K6 [cytoplasm] → isocitrate [mitochondrion]
   Genes: W0T7K6_KLUMD

278. isocitrate dehydrogenase (NAD+) (r_0658), EC 1.1.1.41
   isocitrate + NAD → 2-oxoglutarate + CO2 + NADH  (mitochondrion)
   Genes: W0TGG7_KLUMD and W0T7K3_KLUMD

279. isoleucine transaminase (No1) (r_0664No1)
   2-oxoglutarate [mitochondrion] + L-isoleucine [mitochondrion] + 2.584e-07 prot_W0T5N8 [cytoplasm] → (S)-3-methyl-2-oxopentanoate [mitochondrion] + L-glutamate [mitochondrion]
   Genes: W0T5N8_KLUMD

280. isoleucine transaminase (reversible) (No1) (r_0664_REVNo1)
   (S)-3-methyl-2-oxopentanoate [mitochondrion] + L-glutamate [mitochondrion] + 2.584e-07 prot_W0T5N8 [cytoplasm] → 2-oxoglutarate [mitochondrion] + L-isoleucine [mitochondrion]
   Genes: W0T5N8_KLUMD

281. L-erythro-4-hydroxyglutamate:2-oxoglutarate aminotransferase (No1) (r_0682No1)
   2-oxoglutarate [mitochondrion] + erythro-4-hydroxy-L-glutamic acid [mitochondrion] + 8.6266e-07 prot_W0T718 [cytoplasm] → 4-hydroxy-2-oxoglutarate [mitochondrion] + L-glutamate [mitochondrion]
   Genes: W0T718_KLUMD

282. acteylornithine transaminase (r_0118), EC 2.6.1.11
   2-acetamido-5-oxopentanoate + L-glutamate → 2-oxoglutarate + N(2)-acetyl-L-ornithine  (mitochondrion)
   Genes: W0TIQ0_KLUMD

283. leucine transaminase (No1) (r_0700No1)
   2-oxoglutarate [mitochondrion] + L-leucine [mitochondrion] + 3.0933e-07 prot_W0T5N8 [cytoplasm] → 4-methyl-2-oxopentanoate [mitochondrion] + L-glutamate [mitochondrion]
   Genes: W0T5N8_KLUMD

284. leucine transaminase (reversible) (No1) (r_0700_REVNo1)
   4-methyl-2-oxopentanoate [mitochondrion] + L-glutamate [mitochondrion] + 2.584e-07 prot_W0T5N8 [cytoplasm] → 2-oxoglutarate [mitochondrion] + L-leucine [mitochondrion]
   Genes: W0T5N8_KLUMD

285. oxoglutarate dehydrogenase (lipoamide) (No1) (r_0832No1)
   2-oxoglutarate [mitochondrion] + H+ [mitochondrion] + lipoamide [mitochondrion] + 4.2801e-07 prot_W0TFW6 [cytoplasm] + 4.2801e-07 prot_W0TBX1 [cytoplasm] + 4.2801e-07 prot_W0TDY2 [cytoplasm] → CO2 [mitochondrion] + S(8)-succinyldihydrolipoamide [mitochondrion]
   Genes: W0TBX1_KLUMD and W0TFW6_KLUMD and W0TDY2_KLUMD

286. oxoglutarate dehydrogenase (dihydrolipoamide S-succinyltransferase) (No1) (r_0831No1)
   CoA [mitochondrion] + S(8)-succinyldihydrolipoamide [mitochondrion] + 3.0899e-07 prot_W0TFW6 [cytoplasm] + 3.0899e-07 prot_W0TBX1 [cytoplasm] + 3.0899e-07 prot_W0TDY2 [cytoplasm] → dihydrolipoamide [mitochondrion] + succinyl-CoA [mitochondrion]
   Genes: W0TBX1_KLUMD and W0TFW6_KLUMD and W0TDY2_KLUMD

287. glycine-cleavage complex (lipoamide) (arm) (arm_r_0505)
   dihydrolipoamide + NAD → pmet_r_0505  (mitochondrion)
   Genes: (W0TCR3_KLUMD and W0TBW1_KLUMD and W0TFW6_KLUMD and W0TD64_KLUMD) or (W0TBX1_KLUMD and W0TFW6_KLUMD and W0TDY2_KLUMD)

288. glycine-cleavage complex (lipoamide) (No1) (r_0505No1)
   3.0899e-07 prot_W0TBW1 [cytoplasm] + 3.0899e-07 prot_W0TCR3 [cytoplasm] + 3.0899e-07 prot_W0TD64 [cytoplasm] + 3.0899e-07 prot_W0TFW6 [cytoplasm] + pmet_r_0505 [mitochondrion] → H+ [mitochondrion] + lipoamide [mitochondrion] + NADH [mitochondrion]
   Genes: W0TCR3_KLUMD and W0TBW1_KLUMD and W0TFW6_KLUMD and W0TD64_KLUMD

289. glycine-cleavage complex (lipoamide) (No1) (r_0504No1)
   H+ [mitochondrion] + L-glycine [mitochondrion] + lipoamide [mitochondrion] + 4.2801e-07 prot_W0TBW1 [cytoplasm] + 4.2801e-07 prot_W0TCR3 [cytoplasm] + 4.2801e-07 prot_W0TD64 [cytoplasm] + 4.2801e-07 prot_W0TFW6 [cytoplasm] → CO2 [mitochondrion] + S(8)-aminomethyldihydrolipoamide [mitochondrion]
   Genes: W0TCR3_KLUMD and W0TBW1_KLUMD and W0TFW6_KLUMD and W0TD64_KLUMD

290. glycine-cleavage system (lipoamide) (No1) (r_0509No1)
   S(8)-aminomethyldihydrolipoamide [mitochondrion] + THF [mitochondrion] + 3.0899e-07 prot_W0TBW1 [cytoplasm] + 3.0899e-07 prot_W0TCR3 [cytoplasm] + 3.0899e-07 prot_W0TD64 [cytoplasm] + 3.0899e-07 prot_W0TFW6 [cytoplasm] → 5,10-methylenetetrahydrofolate [mitochondrion] + ammonium [mitochondrion] + dihydrolipoamide [mitochondrion]
   Genes: W0TCR3_KLUMD and W0TBW1_KLUMD and W0TFW6_KLUMD and W0TD64_KLUMD

291. 3-methyl-2-oxobutanoate hydroxymethyltransferase (No1) (r_0063No1)
   3-methyl-2-oxobutanoate [mitochondrion] + 5,10-methylenetetrahydrofolate [mitochondrion] + H2O [mitochondrion] + 0.004902 prot_W0T6K8 [cytoplasm] → 2-dehydropantoate [mitochondrion] + THF [mitochondrion]
   Genes: W0T6K8_KLUMD

292. glycine cleavage system (No1) (r_0501No1)
   L-glycine [mitochondrion] + NAD [mitochondrion] + THF [mitochondrion] + 3.0899e-07 prot_W0TBW1 [cytoplasm] + 3.0899e-07 prot_W0TCR3 [cytoplasm] + 3.0899e-07 prot_W0TD64 [cytoplasm] + 3.0899e-07 prot_W0TFW6 [cytoplasm] → 5,10-methylenetetrahydrofolate [mitochondrion] + ammonium [mitochondrion] + CO2 [mitochondrion] + NADH [mitochondrion]
   Genes: W0TCR3_KLUMD and W0TBW1_KLUMD and W0TFW6_KLUMD and W0TD64_KLUMD

293. glycine hydroxymethyltransferase (reversible) (arm) (arm_r_0503_REV)
   5,10-methylenetetrahydrofolate + H2O + L-glycine → pmet_r_0503_REV  (mitochondrion)
   Genes: W0TF11_KLUMD or W0T6S6_KLUMD

294. glycine hydroxymethyltransferase (reversible) (No1) (r_0503_REVNo1)
   1.7581e-05 prot_W0TF11 [cytoplasm] + pmet_r_0503_REV [mitochondrion] → L-serine [mitochondrion] + THF [mitochondrion]
   Genes: W0TF11_KLUMD

295. glycine hydroxymethyltransferase (arm) (arm_r_0503)
   L-serine + THF → pmet_r_0503  (mitochondrion)
   Genes: W0TF11_KLUMD or W0T6S6_KLUMD

296. glycine hydroxymethyltransferase (No1) (r_0503No1)
   1.8519e-05 prot_W0TF11 [cytoplasm] + pmet_r_0503 [mitochondrion] → 5,10-methylenetetrahydrofolate [mitochondrion] + H2O [mitochondrion] + L-glycine [mitochondrion]
   Genes: W0TF11_KLUMD

297. 5-aminolevulinate synthase (No1) (r_0081No1)
   H+ [mitochondrion] + L-glycine [mitochondrion] + succinyl-CoA [mitochondrion] + 0.00042215 prot_W0T8W7 [cytoplasm] → 5-aminolevulinate [mitochondrion] + CO2 [mitochondrion] + CoA [mitochondrion]
   Genes: W0T8W7_KLUMD

298. glycine-cleavage complex (lipoylprotein) (No1) (r_0506No1)
   H+ [mitochondrion] + L-glycine [mitochondrion] + lipoylprotein [mitochondrion] + 3.0899e-07 prot_W0TBW1 [cytoplasm] + 3.0899e-07 prot_W0TCR3 [cytoplasm] + 3.0899e-07 prot_W0TD64 [cytoplasm] + 3.0899e-07 prot_W0TFW6 [cytoplasm] → CO2 [mitochondrion] + S(8)-aminomethyldihydrolipoylprotein [mitochondrion]
   Genes: W0TCR3_KLUMD and W0TBW1_KLUMD and W0TFW6_KLUMD and W0TD64_KLUMD

299. glycine-cleavage complex (lipoylprotein) (No1) (r_0507No1)
   S(8)-aminomethyldihydrolipoylprotein [mitochondrion] + THF [mitochondrion] + 3.0899e-07 prot_W0TBW1 [cytoplasm] + 3.0899e-07 prot_W0TCR3 [cytoplasm] + 3.0899e-07 prot_W0TD64 [cytoplasm] + 3.0899e-07 prot_W0TFW6 [cytoplasm] → 5,10-methylenetetrahydrofolate [mitochondrion] + ammonium [mitochondrion] + dihydrolipoylprotein [mitochondrion]
   Genes: W0TCR3_KLUMD and W0TBW1_KLUMD and W0TFW6_KLUMD and W0TD64_KLUMD

300. glycine-cleavage complex (lipoylprotein) (No1) (r_0508No1)
   dihydrolipoylprotein [mitochondrion] + NAD [mitochondrion] + 3.0899e-07 prot_W0TBW1 [cytoplasm] + 3.0899e-07 prot_W0TCR3 [cytoplasm] + 3.0899e-07 prot_W0TD64 [cytoplasm] + 3.0899e-07 prot_W0TFW6 [cytoplasm] → H+ [mitochondrion] + lipoylprotein [mitochondrion] + NADH [mitochondrion]
   Genes: W0TCR3_KLUMD and W0TBW1_KLUMD and W0TFW6_KLUMD and W0TD64_KLUMD

301. glycine hydroxymethyltransferase (No2) (r_0503No2)
   1.8519e-05 prot_W0T6S6 [cytoplasm] + pmet_r_0503 [mitochondrion] → 5,10-methylenetetrahydrofolate [mitochondrion] + H2O [mitochondrion] + L-glycine [mitochondrion]
   Genes: W0T6S6_KLUMD

302. glycine hydroxymethyltransferase (reversible) (No2) (r_0503_REVNo2)
   1.7581e-05 prot_W0T6S6 [cytoplasm] + pmet_r_0503_REV [mitochondrion] → L-serine [mitochondrion] + THF [mitochondrion]
   Genes: W0T6S6_KLUMD

303. glycine-cleavage complex (lipoamide) (No2) (r_0505No2)
   3.0899e-07 prot_W0TFW6 [cytoplasm] + pmet_r_0505 [mitochondrion] + 3.0899e-07 prot_W0TBX1 [cytoplasm] + 3.0899e-07 prot_W0TDY2 [cytoplasm] → H+ [mitochondrion] + lipoamide [mitochondrion] + NADH [mitochondrion]
   Genes: W0TBX1_KLUMD and W0TFW6_KLUMD and W0TDY2_KLUMD

304. succinate-CoA ligase (ADP-forming) (No1) (r_1022No1)
   ADP [mitochondrion] + phosphate [mitochondrion] + succinyl-CoA [mitochondrion] + 1.382e-06 prot_W0T4J0 [cytoplasm] + 1.382e-06 prot_W0T883 [cytoplasm] → ATP [mitochondrion] + CoA [mitochondrion] + succinate [mitochondrion]
   Genes: W0T4J0_KLUMD and W0T883_KLUMD

305. succinate dehydrogenase (ubiquinone-6) (No1) (r_1021No1)
   succinate [mitochondrion] + ubiquinone-6 [mitochondrion] + 1.6633e-06 prot_W0TA03 [cytoplasm] + 1.6633e-06 prot_W0TBF6 [cytoplasm] + 1.6633e-06 prot_W0TGF8 [cytoplasm] + 1.6633e-06 prot_W0TKL8 [cytoplasm] → fumarate [mitochondrion] + ubiquinol-6 [mitochondrion]
   Genes: W0TGF8_KLUMD and W0TA03_KLUMD and W0TBF6_KLUMD and W0TKL8_KLUMD

306. fumarase (r_0451), EC 4.2.1.2
   fumarate + H2O → (S)-malate  (mitochondrion)
   Genes: W0TJM6_KLUMD

307. fumarase (reversible) (r_0451_REV), EC 4.2.1.2
   (S)-malate → fumarate + H2O  (mitochondrion)
   Genes: W0TJM6_KLUMD

308. succinate dehydrogenase (ubiquinone-6) (reversible) (No1) (r_1021_REVNo1)
   fumarate [mitochondrion] + ubiquinol-6 [mitochondrion] + 4.6296e-06 prot_W0TA03 [cytoplasm] + 4.6296e-06 prot_W0TBF6 [cytoplasm] + 4.6296e-06 prot_W0TGF8 [cytoplasm] + 4.6296e-06 prot_W0TKL8 [cytoplasm] → succinate [mitochondrion] + ubiquinone-6 [mitochondrion]
   Genes: W0TGF8_KLUMD and W0TA03_KLUMD and W0TBF6_KLUMD and W0TKL8_KLUMD

309. malate dehydrogenase (No1) (r_0713No1)
   (S)-malate [mitochondrion] + NAD [mitochondrion] + 1.5432e-05 prot_W0TEG9 [cytoplasm] → H+ [mitochondrion] + NADH [mitochondrion] + oxaloacetate [mitochondrion]
   Genes: W0TEG9_KLUMD

310. 2-methylcitrate synthase (r_0028), EC 2.3.3.1
   H2O + oxaloacetate + propionyl-CoA → 2-methylcitrate + CoA + H+  (mitochondrion)
   Genes: W0TFA8_KLUMD

311. aspartate transaminase (No1) (r_0217No1)
   L-glutamate [mitochondrion] + oxaloacetate [mitochondrion] + 4.8393e-07 prot_W0T718 [cytoplasm] → 2-oxoglutarate [mitochondrion] + L-aspartate [mitochondrion]
   Genes: W0T718_KLUMD

312. valine transaminase, mitochondiral (No1) (r_1088No1)
   2-oxoglutarate [mitochondrion] + L-valine [mitochondrion] + 2.2474e-07 prot_W0T5N8 [cytoplasm] → 3-methyl-2-oxobutanoate [mitochondrion] + L-glutamate [mitochondrion]
   Genes: W0T5N8_KLUMD

313. valine transaminase, mitochondiral (reversible) (No1) (r_1088_REVNo1)
   3-methyl-2-oxobutanoate [mitochondrion] + L-glutamate [mitochondrion] + 2.584e-07 prot_W0T5N8 [cytoplasm] → 2-oxoglutarate [mitochondrion] + L-valine [mitochondrion]
   Genes: W0T5N8_KLUMD

314. glutamyl-tRNA synthetase (r_0480), EC 6.1.1.17
   ATP + L-glutamate + tRNA(Glu) → AMP + diphosphate + Glu-tRNA(Glu)  (mitochondrion)
   Genes: W0T9R1_KLUMD

315. N-acteylglutamate synthase (arm) (arm_r_0761)
   acetyl-CoA + L-glutamate → pmet_r_0761  (mitochondrion)
   Genes: W0T778_KLUMD or W0TCW7_KLUMD

316. N-acteylglutamate synthase (No1) (r_0761No1)
   pmet_r_0761 [mitochondrion] + 1.1273e-06 prot_W0T778 [cytoplasm] → CoA [mitochondrion] + H+ [mitochondrion] + N-acetyl-L-glutamate [mitochondrion]
   Genes: W0T778_KLUMD

317. acetylglutamate kinase (r_0115), EC 1.2.1.38, 2.7.2.8
   ATP + N-acetyl-L-glutamate → ADP + N-acetyl-L-gamma-glutamyl phosphate  (mitochondrion)
   Genes: W0TG27_KLUMD

318. N-acetyl-g-glutamyl-phosphate reductase (r_0759), EC 1.2.1.38, 2.7.2.8
   H+ + N-acetyl-L-gamma-glutamyl phosphate + NADPH → 2-acetamido-5-oxopentanoate + NADP(+) + phosphate  (mitochondrion)
   Genes: W0TG27_KLUMD

319. aldehyde dehydrogenase (acetylaldehyde, NADP) (r_0175), EC 1.2.1.5
   acetaldehyde + H2O + NADP(+) → acetate + 2 H+ + NADPH  (mitochondrion)
   Genes: W0TCX8_KLUMD or W0T8F8_KLUMD or W0TBN1_KLUMD

320. aldehyde dehydrogenase (indole-3-acetaldehyde, NADP) (r_0178), EC 1.2.1.5
   H2O + indol-3-ylacetaldehyde + NADP(+) → 2 H+ + indole-3-acetate + NADPH  (mitochondrion)
   Genes: W0TCX8_KLUMD or W0T8F8_KLUMD or W0TBN1_KLUMD

321. isocitrate dehydrogenase (arm) (arm_r_2131)
   isocitrate + NADP(+) → pmet_r_2131  (mitochondrion)
   Genes: W0TEG4_KLUMD or W0TBI1_KLUMD

322. isocitrate dehydrogenase (No1) (r_2131No1)
   4.7646e-06 prot_W0TEG4 [cytoplasm] + pmet_r_2131 [mitochondrion] → 2-oxoglutarate [mitochondrion] + CO2 [mitochondrion] + NADPH [mitochondrion]
   Genes: W0TEG4_KLUMD

323. isocitrate dehydrogenase (No2) (r_2131No2)
   4.7646e-06 prot_W0TBI1 [cytoplasm] + pmet_r_2131 [mitochondrion] → 2-oxoglutarate [mitochondrion] + CO2 [mitochondrion] + NADPH [mitochondrion]
   Genes: W0TBI1_KLUMD

324. N-acteylglutamate synthase (reversible) (arm) (arm_r_0761_REV)
   CoA + H+ + N-acetyl-L-glutamate → pmet_r_0761_REV  (mitochondrion)
   Genes: W0T778_KLUMD or W0TCW7_KLUMD

325. N-acteylglutamate synthase (reversible) (No1) (r_0761_REVNo1)
   1.1273e-06 prot_W0T778 [cytoplasm] + pmet_r_0761_REV [mitochondrion] → acetyl-CoA [mitochondrion] + L-glutamate [mitochondrion]
   Genes: W0T778_KLUMD

326. hydroxymethylglutaryl CoA synthase (No1) (r_0560No1)
   acetoacetyl-CoA [mitochondrion] + acetyl-CoA [mitochondrion] + H2O [mitochondrion] + 6.03865e-05 prot_W0TFZ8 [cytoplasm] → 3-hydroxy-3-methylglutaryl-CoA [mitochondrion] + CoA [mitochondrion] + H+ [mitochondrion]
   Genes: W0TFZ8_KLUMD

327. ornithine transacetylase (No1) (r_0818No1)
   L-glutamate [mitochondrion] + N(2)-acetyl-L-ornithine [mitochondrion] + 1.1273e-06 prot_W0TCW7 [cytoplasm] → N-acetyl-L-glutamate [mitochondrion] + ornithine [mitochondrion]
   Genes: W0TCW7_KLUMD

328. N-acteylglutamate synthase (reversible) (No2) (r_0761_REVNo2)
   1.1273e-06 prot_W0TCW7 [cytoplasm] + pmet_r_0761_REV [mitochondrion] → acetyl-CoA [mitochondrion] + L-glutamate [mitochondrion]
   Genes: W0TCW7_KLUMD

329. N-acteylglutamate synthase (No2) (r_0761No2)
   pmet_r_0761 [mitochondrion] + 1.1273e-06 prot_W0TCW7 [cytoplasm] → CoA [mitochondrion] + H+ [mitochondrion] + N-acetyl-L-glutamate [mitochondrion]
   Genes: W0TCW7_KLUMD

330. malate dehydrogenase (reversible) (No1) (r_0713_REVNo1)
   H+ [mitochondrion] + NADH [mitochondrion] + oxaloacetate [mitochondrion] + 6.101e-08 prot_W0TEG9 [cytoplasm] → (S)-malate [mitochondrion] + NAD [mitochondrion]
   Genes: W0TEG9_KLUMD

331. cis-aconitate(3-) to isocitrate (reversible) (arm) (arm_r_0280_REV)
   isocitrate → pmet_r_0280_REV  (mitochondrion)
   Genes: W0T7K6_KLUMD or W0T2Z0_KLUMD

332. cis-aconitate(3-) to isocitrate (reversible) (No1) (r_0280_REVNo1)
   1.382e-10 prot_W0T7K6 [cytoplasm] + pmet_r_0280_REV [mitochondrion] → cis-aconitate [mitochondrion] + H2O [mitochondrion]
   Genes: W0T7K6_KLUMD

333. citrate to cis-aconitate(3-) (reversible) (arm) (arm_r_0302_REV)
   cis-aconitate + H2O → pmet_r_0302_REV  (mitochondrion)
   Genes: W0T7K6_KLUMD or W0T2Z0_KLUMD

334. citrate to cis-aconitate(3-) (reversible) (No1) (r_0302_REVNo1)
   1.382e-10 prot_W0T7K6 [cytoplasm] + pmet_r_0302_REV [mitochondrion] → citrate [mitochondrion]
   Genes: W0T7K6_KLUMD

335. citrate to cis-aconitate(3-) (reversible) (No2) (r_0302_REVNo2)
   1.382e-10 prot_W0T2Z0 [cytoplasm] + pmet_r_0302_REV [mitochondrion] → citrate [mitochondrion]
   Genes: W0T2Z0_KLUMD

336. cis-aconitate(3-) to isocitrate (reversible) (No2) (r_0280_REVNo2)
   1.382e-10 prot_W0T2Z0 [cytoplasm] + pmet_r_0280_REV [mitochondrion] → cis-aconitate [mitochondrion] + H2O [mitochondrion]
   Genes: W0T2Z0_KLUMD

337. cis-aconitate(3-) to isocitrate (No2) (r_0280No2)
   pmet_r_0280 [mitochondrion] + 1.382e-10 prot_W0T2Z0 [cytoplasm] → isocitrate [mitochondrion]
   Genes: W0T2Z0_KLUMD

338. citrate to cis-aconitate(3-) (No2) (r_0302No2)
   1.382e-10 prot_W0T2Z0 [cytoplasm] + pmet_r_0302 [mitochondrion] → cis-aconitate [mitochondrion] + H2O [mitochondrion]
   Genes: W0T2Z0_KLUMD

339. acetyl-CoA synthetase (No2) (r_0113No2)
   4.1708e-06 prot_W0TC09 [cytoplasm] + pmet_r_0113 [mitochondrion] → acetyl-CoA [mitochondrion] + AMP [mitochondrion] + diphosphate [mitochondrion]
   Genes: W0TC09_KLUMD

340. aldehyde dehydrogenase (indole-3-acetaldehyde, NAD) (r_0176), EC 1.2.1.5
   H2O + indol-3-ylacetaldehyde + NAD → 2 H+ + indole-3-acetate + NADH  (mitochondrion)
   Genes: W0TCX8_KLUMD or W0T8F8_KLUMD or W0TBN1_KLUMD

341. aldehyde dehydrogenase (isoamyl alcohol, NAD) (r_0180), EC 1.1.1.1
   3-methylbutanal + H+ + NADH → isoamylol + NAD  (mitochondrion)
   Genes: W0TG45_KLUMD or W0TDP8_KLUMD or W0TDP8_KLUMD or W0TG45_KLUMD

342. aldehyde dehydrogenase (isobutyl alcohol, NAD) (r_0183), EC 1.1.1.1
   H+ + isobutyraldehyde + NADH → isobutanol + NAD  (mitochondrion)
   Genes: W0TG45_KLUMD or W0TDP8_KLUMD or W0TDP8_KLUMD or W0TG45_KLUMD

343. aldehyde dehydrogenase (phenylacetaldehyde, NAD) (r_0185), EC 1.2.1.3
   H2O + NAD + phenylacetaldehyde → 2 H+ + NADH + phenylacetic acid  (cytoplasm)
   Genes: W0T8I5_KLUMD or W0T6S7_KLUMD

344. aldehyde dehydrogenase (tryptophol, NAD) (r_0187), EC 1.1.1.1
   H+ + indol-3-ylacetaldehyde + NADH → NAD + tryptophol  (mitochondrion)
   Genes: W0TG45_KLUMD or W0TDP8_KLUMD or W0TDP8_KLUMD or W0TG45_KLUMD

345. Aminobutyraldehyde dehydrogenase (r_0201), EC 1.2.1.5
   4-aminobutanal + H2O + NAD → gamma-aminobutyrate + 2 H+ + NADH  (mitochondrion)
   Genes: W0TCX8_KLUMD or W0T8F8_KLUMD or W0TBN1_KLUMD

346. C-5 sterol desaturase (r_0242), EC 1.14.19.20
   episterol + H+ + NADPH + oxygen → ergosta-5,7,24(28)-trien-3beta-ol + 2 H2O + NADP(+)  (cytoplasm)
   Genes: W0T7I0_KLUMD

347. catalase (r_0256), EC 1.11.1.6
   2 hydrogen peroxide → 2 H2O + oxygen  (peroxisome)
   Genes: W0TF45_KLUMD

348. cysteine synthase (r_0312), EC 2.5.1.47, 2.5.1.49
   hydrogen sulfide + O-acetyl-L-serine → acetate + H+ + L-cysteine  (cytoplasm)
   Genes: W0T8A1_KLUMD

349. cystathionine gamma-synthase (r_0311), EC 2.5.1.48
   L-cysteine + O-acetyl-L-homoserine → acetate + H+ + L-cystathionine  (cytoplasm)
   Genes: W0TEK2_KLUMD

350. cystathionine b-lyase (r_0308), EC 4.4.1.8
   H2O + L-cystathionine → ammonium + L-homocysteine + pyruvate  (cytoplasm)
   Genes: W0T870_KLUMD

351. 5-methyltetrahydropteroyltriglutamate-homocysteine S-methyltransferase (r_0085), EC 2.1.1.14
   5-methyltetrahydropteroyltri-L-glutamic acid + L-homocysteine → L-methionine + tetrahydropteroyltri-L-glutamic acid  (cytoplasm)
   Genes: W0TKF9_KLUMD

352. methionine adenosyltransferase (No1) (r_0726No1)
   ATP + H2O + L-methionine + 7.21501e-10 prot_W0T4F1 → diphosphate + phosphate + S-adenosyl-L-methionine  (cytoplasm)
   Genes: W0T4F1_KLUMD

353. homocysteine S-methyltransferase (r_0544), EC 2.1.1.10
   L-homocysteine + S-adenosyl-L-methionine → H+ + L-methionine + S-adenosyl-L-homocysteine  (cytoplasm)
   Genes: W0THT3_KLUMD

354. uroporphyrinogen methyltransferase (r_1082), EC 2.1.1.107
   2 S-adenosyl-L-methionine + uroporphyrinogen III → H+ + precorrin-2 + 2 S-adenosyl-L-homocysteine  (cytoplasm)
   Genes: W0T805_KLUMD

355. sirohydrochlorin dehydrogenase (r_0998), EC 1.3.1.76, 4.99.1.4
   NAD + precorrin-2 → H+ + NADH + sirohydrochlorin  (cytoplasm)
   Genes: W0T3A2_KLUMD

356. sirohydrochlorin ferrochetalase (r_0999), EC 1.3.1.76, 4.99.1.4
   iron(2+) + sirohydrochlorin → 3 H+ + siroheme  (cytoplasm)
   Genes: W0T3A2_KLUMD

357. S-adenosyl-methionine delta-24-sterol-c-methyltransferase (No1) (r_0986No1)
   S-adenosyl-L-methionine + zymosterol + 0.025253 prot_W0TAZ1 → fecosterol + H+ + S-adenosyl-L-homocysteine  (cytoplasm)
   Genes: W0TAZ1_KLUMD

358. methionine synthase (r_0727), EC 2.1.1.14
   5-methyltetrahydrofolate + L-homocysteine → H+ + L-methionine + THF  (cytoplasm)
   Genes: W0TKF9_KLUMD

359. FMN adenylyltransferase (r_0440), EC 2.7.7.2
   ATP + FMN + H+ → diphosphate + FAD  (cytoplasm)
   Genes: W0TF41_KLUMD

360. glucan 1,4-alpha-glucosidase (r_0463), EC 2.4.1.25, 3.2.1.33
   glycogen + H2O → D-glucose  (cytoplasm)
   Genes: W0TCG5_KLUMD

361. hexokinase (D-glucose:ATP) (arm) (arm_r_0534)
   ATP + D-glucose → pmet_r_0534  (cytoplasm)
   Genes: W0T3P9_KLUMD or W0TF55_KLUMD

362. hexokinase (D-glucose:ATP) (No1) (r_0534No1)
   pmet_r_0534 + 4.9781e-06 prot_W0T3P9 → ADP + D-glucose 6-phosphate + H+  (cytoplasm)
   Genes: W0T3P9_KLUMD

363. hexokinase (D-glucose:ATP) (No2) (r_0534No2)
   4.9781e-06 prot_W0TF55 + pmet_r_0534 → ADP + D-glucose 6-phosphate + H+  (cytoplasm)
   Genes: W0TF55_KLUMD

364. glutamate-5-semialdehyde dehydrogenase (r_0473), EC 1.2.1.41
   H+ + L-gamma-glutamyl phosphate + NADPH → L-glutamic 5-semialdehyde + NADP(+) + phosphate  (cytoplasm)
   Genes: W0TD69_KLUMD

365. GTP cyclohydrolase II (r_0525), EC 3.5.4.25
   GTP + 3 H2O → 2,5-diamino-4-hydroxy-6-(5-phosphoribosylamino)pyrimidine + diphosphate + formate + 2 H+  (cytoplasm)
   Genes: W0TEX6_KLUMD

366. L-allo-threonine aldolase (r_0675), EC 4.1.2.48
   L-allothreonine → acetaldehyde + L-glycine  (cytoplasm)
   Genes: W0T828_KLUMD

367. methylisocitrate lyase (r_0734), EC 4.1.3.30
   (2S,3R)-3-hydroxybutane-1,2,3-tricarboxylic acid → pyruvate + succinate  (mitochondrion)
   Genes: W0TF68_KLUMD

368. 2-aceto-2-hydroxybutanoate synthase (arm) (arm_r_0016)
   2-oxobutanoate + H+ + pyruvate → pmet_r_0016  (mitochondrion)
   Genes: (W0T8S2_KLUMD and W0T7M0_KLUMD) or W0T7M0_KLUMD

369. 2-aceto-2-hydroxybutanoate synthase (No1) (r_0016No1)
   pmet_r_0016 [mitochondrion] + 1.7253e-05 prot_W0T7M0 [cytoplasm] + 1.7253e-05 prot_W0T8S2 [cytoplasm] → (S)-2-acetyl-2-hydroxybutanoate [mitochondrion] + CO2 [mitochondrion]
   Genes: W0T8S2_KLUMD and W0T7M0_KLUMD

370. ketol-acid reductoisomerase (2-aceto-2-hydroxybutanoate) (No1) (r_0669No1)
   (S)-2-acetyl-2-hydroxybutanoate [mitochondrion] + H+ [mitochondrion] + NADPH [mitochondrion] + 0.00039683 prot_W0TAV6 [cytoplasm] → (2R,3R)-2,3-dihydroxy-3-methylpentanoate [mitochondrion] + NADP(+) [mitochondrion]
   Genes: W0TAV6_KLUMD

371. dihydroxy-acid dehydratase (2,3-dihydroxy-3-methylpentanoate) (r_0353), EC 4.2.1.9
   (2R,3R)-2,3-dihydroxy-3-methylpentanoate → (S)-3-methyl-2-oxopentanoate + H2O  (mitochondrion)
   Genes: W0TB52_KLUMD

372. 2-aceto-2-hydroxybutanoate synthase (No2) (r_0016No2)
   pmet_r_0016 [mitochondrion] + 1.7253e-05 prot_W0T7M0 [cytoplasm] → (S)-2-acetyl-2-hydroxybutanoate [mitochondrion] + CO2 [mitochondrion]
   Genes: W0T7M0_KLUMD

373. acetolactate synthase (arm) (arm_r_0097)
   H+ + 2 pyruvate → pmet_r_0097  (mitochondrion)
   Genes: (W0T8S2_KLUMD and W0T7M0_KLUMD) or W0T7M0_KLUMD

374. acetolactate synthase (No1) (r_0097No1)
   3.4507e-05 prot_W0T7M0 [cytoplasm] + 3.4507e-05 prot_W0T8S2 [cytoplasm] + pmet_r_0097 [mitochondrion] → 2-acetyllactic acid [mitochondrion] + CO2 [mitochondrion]
   Genes: W0T8S2_KLUMD and W0T7M0_KLUMD

375. acetohydroxy acid isomeroreductase (No1) (r_0096No1)
   2-acetyllactic acid [mitochondrion] + H+ [mitochondrion] + NADPH [mitochondrion] + 0.00039683 prot_W0TAV6 [cytoplasm] → (R)-2,3-dihydroxy-3-methylbutanoate [mitochondrion] + NADP(+) [mitochondrion]
   Genes: W0TAV6_KLUMD

376. dihydroxy-acid dehydratase (2,3-dihydroxy-3-methylbutanoate) (r_0352), EC 4.2.1.9
   (R)-2,3-dihydroxy-3-methylbutanoate → 3-methyl-2-oxobutanoate + H2O  (mitochondrion)
   Genes: W0TB52_KLUMD

377. acetolactate synthase (No2) (r_0097No2)
   3.4507e-05 prot_W0T7M0 [cytoplasm] + pmet_r_0097 [mitochondrion] → 2-acetyllactic acid [mitochondrion] + CO2 [mitochondrion]
   Genes: W0T7M0_KLUMD

378. pyruvate dehydrogenase (No1) (r_0961No1)
   CoA [mitochondrion] + NAD [mitochondrion] + pyruvate [mitochondrion] + 3.9739e-06 prot_W0TFW6 [cytoplasm] + 3.9739e-06 prot_W0T5D1 [cytoplasm] + 3.9739e-06 prot_W0T7E5 [cytoplasm] + 3.9739e-06 prot_W0TER0 [cytoplasm] → acetyl-CoA [mitochondrion] + CO2 [mitochondrion] + NADH [mitochondrion]
   Genes: W0T7E5_KLUMD and W0T5D1_KLUMD and W0TFW6_KLUMD and W0TER0_KLUMD

379. O-acetylhomoserine (thiol)-lyase (r_0812), EC 2.5.1.47, 2.5.1.49
   methanethiol + O-acetyl-L-homoserine → acetate + H+ + L-methionine  (cytoplasm)
   Genes: W0T8A1_KLUMD

380. O-acetylhomoserine (thiol)-lyase (r_0813), EC 2.5.1.47, 2.5.1.49
   hydrogen sulfide + O-acetyl-L-homoserine → acetate + H+ + L-homocysteine  (cytoplasm)
   Genes: W0T8A1_KLUMD

381. squalene epoxidase (NAD) (r_1010), EC 1.14.14.17
   H+ + NADH + oxygen + squalene → (S)-2,3-epoxysqualene + H2O + NAD  (endoplasmic reticulum)
   Genes: W0TBM3_KLUMD

382. squalene epoxidase (NADP) (r_1011), EC 1.14.14.17
   H+ + NADPH + oxygen + squalene → (S)-2,3-epoxysqualene + H2O + NADP(+)  (endoplasmic reticulum)
   Genes: W0TBM3_KLUMD

383. trans-pentaprenyltranstransferase (r_1047), EC 2.5.1.-
   isopentenyl diphosphate + pentaprenyl diphosphate → diphosphate + hexaprenyl diphosphate  (mitochondrion)
   Genes: W0TDI0_KLUMD

384. hydroxybenzoate octaprenyltransferase (No1) (r_0555No1)
   4-hydroxybenzoate [mitochondrion] + hexaprenyl diphosphate [mitochondrion] + 8.4175e-05 prot_W0T503 [cytoplasm] → 3-hexaprenyl-4-hydroxybenzoic acid [mitochondrion] + diphosphate [mitochondrion]
   Genes: W0T503_KLUMD